L-lysine biosynthesis via AAA pathway in Marine Group I thaumarchaeote SCGC AAA799-P11

Class: Amino-acid biosynthesis. Proteins placed by automatic annotation (unreviewed entries).

Sub-pathway: L-lysine from L-alpha-aminoadipate (Thermus route)
Step 2 of 5: [amino-group carrier protein]-L-2-aminoadipate 6-kinase (EC 2.7.2.17); [amino-group carrier protein]-L-glutamate 6-kinase (EC 2.7.2.19). Genes: argB (AAA799P11_00563, A0A087S1H0)
  [amino-group carrier protein]-C-terminal-N-(1,4-dicarboxybutan-1-yl)-L-glutamine + ATP = [amino-group carrier protein]-C-terminal-N-(1-carboxy-5-phosphooxy-5-oxopentan-1-yl)-L-glutamine + ADP [RHEA:41944]
  [amino-group carrier protein]-C-terminal-gamma-(L-glutamyl)-L-glutamate + ATP = [amino-group carrier protein]-C-terminal-gamma-(5-phospho-L-glutamyl)-L-glutamate + ADP [RHEA:52632]
Step 3 of 5: [amino-group carrier protein]-6-phospho-L-2-aminoadipate reductase (EC 1.2.1.103); [amino-group carrier protein]-5-phospho-L-glutamate reductase (EC 1.2.1.106). Genes: argC (AAA799P11_00562, A0A087S1G9)
  [amino-group carrier protein]-C-terminal-N-(1-carboxy-5-oxopentan-1-yl)-L-glutamine + phosphate + NADP(+) = [amino-group carrier protein]-C-terminal-N-(1-carboxy-5-phosphooxy-5-oxopentan-1-yl)-L-glutamine + NADPH + H(+) [RHEA:41948]
  [amino-group carrier protein]-C-terminal-gamma-(L-glutamyl-5-semialdehyde)-L-glutamate + phosphate + NADP(+) = [amino-group carrier protein]-C-terminal-gamma-(5-phospho-L-glutamyl)-L-glutamate + NADPH + H(+) [RHEA:52668]
Step 4 of 5: [amino group carrier protein]-gamma-(L-lysyl)-L-glutamate aminotransferase (EC 2.6.1.118); [amino-group carrier protein]-gamma-(L-ornithyl)-L-glutamate aminotransferase (EC 2.6.1.124). Genes: argD (AAA799P11_00564, A0A087S1H1)
  [amino-group carrier protein]-C-terminal-gamma-(L-lysyl)-L-glutamate + 2-oxoglutarate = [amino-group carrier protein]-C-terminal-N-(1-carboxy-5-oxopentan-1-yl)-L-glutamine + L-glutamate [RHEA:41952]
  [amino-group carrier protein]-C-terminal-gamma-(L-ornithyl)-L-glutamate + 2-oxoglutarate = [amino-group carrier protein]-C-terminal-gamma-(L-glutamyl-5-semialdehyde)-L-glutamate + L-glutamate [RHEA:52672]
Step 5 of 5: [amino group carrier protein]-lysine hydrolase (EC 3.5.1.130); [amino group carrier protein]-ornithine hydrolase (EC 3.5.1.132). Genes: lysK (AAA799P11_00570, A0A087S1H7)
  [amino-group carrier protein]-C-terminal-gamma-(L-lysyl)-L-glutamate + H2O = [amino-group carrier protein]-C-terminal-L-glutamate + L-lysine [RHEA:48684]
  [amino-group carrier protein]-C-terminal-gamma-(L-ornithyl)-L-glutamate + H2O = [amino-group carrier protein]-C-terminal-L-glutamate + L-ornithine [RHEA:52676]
